Organism: Candidatus Methanomethylophilus alvus Mx-05, genome GCF_003711245.1 (Thermoplasmatota); 26 of 33 orthologous groups of one pathway present.

- Rpl7Ae, Ribosomal protein L7Ae (RNA K-turn-binding protein) (COG1358): BKD89_RS00510 (WP_015504010.1, 121 aa)
- RPP1A, Ribosomal protein L12E/L44/L45/RPP1/RPP2 (COG2058): BKD89_RS00230 (WP_022532535.1, 103 aa)
- RPL15A, Ribosomal protein L15E (COG1632): BKD89_RS07490 (WP_015505411.1, 207 aa)
- RPL18A, Ribosomal protein L18E (COG1727): BKD89_RS07190 (WP_022532339.1, 122 aa)
- RPL19A, Ribosomal protein L19E (COG2147): BKD89_RS06830 (WP_015505280.1, 153 aa)
- RPL20A, Ribosomal protein L20A (L18A) (COG2157): BKD89_RS08225 (WP_015505547.1, 74 aa)
- RPL21A, Ribosomal protein L21E (COG2139): BKD89_RS07460 (WP_015505405.1, 97 aa)
- RPL24A, Ribosomal protein L24E (COG2075): BKD89_RS00520 (WP_015504012.1, 77 aa)
- RPL30E, Ribosomal protein L30E (COG1911): BKD89_RS07995 (WP_015505504.1, 94 aa)
- RPL31A, Ribosomal protein L31E (COG2097): BKD89_RS03935 (WP_015504686.1, 87 aa)
- Rpl32e, Ribosomal protein L32E (COG1717): BKD89_RS06835 (WP_015505281.1, 235 aa)
- RPL43A, Ribosomal protein L37AE/L43A (COG1997): BKD89_RS01470 (WP_015504196.1, 101 aa)
- RPL37A, Ribosomal protein L37E (COG2126): BKD89_RS06580 (WP_015505231.1, 56 aa)
- RPL39, Ribosomal protein L39E (COG2167): BKD89_RS03930 (WP_022533062.1, 51 aa)
- RPL40A, Ribosomal protein L40E (COG1552): BKD89_RS02375 (WP_015504367.1, 49 aa), BKD89_RS08520 (WP_015505138.1, 381 aa)
- RPL42A, Ribosomal protein L44E (COG1631): BKD89_RS01385 (WP_236870830.1, 90 aa)
- RPS3A, Ribosomal protein S3AE (COG1890): BKD89_RS06620 (WP_015505238.1, 260 aa)
- RPS4A, Ribosomal protein S4E (COG1471): BKD89_RS06860 (WP_015505286.1, 235 aa)
- RPS6A, Ribosomal protein S6E (S10) (COG2125): BKD89_RS00540 (WP_015504016.1, 133 aa)
- RPS8A, Ribosomal protein S8E (COG2007): BKD89_RS01540 (WP_015504210.1, 126 aa)
- RPS17A, Ribosomal protein S17E (COG1383): BKD89_RS07890 (WP_022532606.1, 63 aa)
- RPS19A, Ribosomal protein S19E (S16A) (COG2238): BKD89_RS03920 (WP_015504683.1, 143 aa)
- RPS24A, Ribosomal protein S24E (COG2004): BKD89_RS02185 (WP_015504332.1, 106 aa)
- RPS27ae, Ribosomal protein S27AE (COG1998): BKD89_RS02190 (WP_015504333.1, 62 aa)
- RPS27A, Ribosomal protein S27E (COG2051): BKD89_RS01380 (WP_015504178.1, 55 aa)
- RPS28A, Ribosomal protein S28E/S33 (COG2053): BKD89_RS00515 (WP_015504011.1, 71 aa)
Not found in this genome: RPL13 (COG4352), RPL14A (COG2163), RPL34A (COG2174), Rpl35A (COG2451), RPS25 (COG4901), RPS26B (COG4830), RPS30 (COG4919)

Pathway or system: Archaeal ribosomal proteins.
